Organism: Triticum aestivum
Source: MapMan bin assignment (PLAZA 5.0)

Permease component TGD1 (3):
LOC123190127 LOC123046393 LOC123054239

Substrate binding component TGD2 (5):
LOC123102184 LOC123110350 LOC123119372 LOC123158426 LOC123167004

ATPase component TGD3 (3):
- LOC123104861 (protein TRIGALACTOSYLDIACYLGLYCEROL 3, chloroplastic)
- LOC123113142 (protein TRIGALACTOSYLDIACYLGLYCEROL 3, chloroplastic)
- LOC123122664 (protein TRIGALACTOSYLDIACYLGLYCEROL 3, chloroplastic)

MapMan bin: Lipid metabolism > lipid trafficking > endoplasmic reticulum-plastid lipid transfer > TGD lipid importer complex
Identifier: 5.8.2.2
Parent bin: Lipid metabolism > lipid trafficking > endoplasmic reticulum-plastid lipid transfer
Child terms with annotated genes: Lipid metabolism > lipid trafficking > endoplasmic reticulum-plastid lipid transfer > TGD lipid importer complex > permease component TGD1 (3); Lipid metabolism > lipid trafficking > endoplasmic reticulum-plastid lipid transfer > TGD lipid importer complex > substrate binding component TGD2 (5); Lipid metabolism > lipid trafficking > endoplasmic reticulum-plastid lipid transfer > TGD lipid importer complex > ATPase component TGD3 (3)
